Purine metabolism in Haloarcula hispanica ATCC 33960
Subsystem of KBase model GCF_000223905.1, a genome-scale metabolic model of Haloarcula hispanica ATCC 33960. It holds 44 reactions and 46 genes.
The model file names no subsystems; reactions are grouped by the subsystem or pathway that their identifiers have in BiGG, VMH, KEGG or MetaCyc, so a group may be only a fragment of its pathway.

1. ATP:AMP phosphotransferase (rxn00097_c0), EC 2.7.4.3
   ATP + AMP + H+ <-> 2 ADP  (cytosol)
   Genes: HAH_RS02840

2. 1-(5-Phospho-D-ribosyl)-5-amino-4-imidazolecarboxylate carboxy-lyase (rxn02938_c0), EC 4.1.1.21
   H+ + 5'-Phosphoribosyl-4-carboxy-5-aminoimidazole -> CO2 + AIR  (cytosol)
   Genes: (HAH_RS09765 and HAH_RS09825) or HAH_RS09765 or HAH_RS09825

3. 2-(Formamido)-N1-(5-phosphoribosyl)acetamidine cyclo-ligase (ADP-forming) (rxn02937_c0), EC 6.3.3.1
   ATP + 5'-Phosphoribosylformylglycinamidine <-> ADP + Phosphate + H+ + AIR  (cytosol)
   Genes: purM [HAH_RS05805]

4. 2'-Deoxyguanosine 5'-monophosphate phosphohydrolase (rxn01445_c0), EC 3.1.3.5
   H2O + dGMP -> Phosphate + Deoxyguanosine  (cytosol)
   Genes: HAH_RS17105 and HAH_RS04980 and HAH_RS01370

5. dGTP triphosphohydrolase (rxn01352_c0), EC 3.1.5.1
   H2O + dGTP <-> Deoxyguanosine + Triphosphate  (cytosol)
   Genes: HAH_RS03705

6. rxn04457 (rxn04457_c0)
   5-Hydroxy-2-oxo-4-ureido-2,5-dihydro-1H-imidazole-5-carboxylate -> CO2 + (R)-Allantoin  (cytosol)

7. 5-phosphoribosylamine:diphosphate phospho-alpha-D-ribosyltransferase (glutamate-amidating) (rxn00790_c0), EC 2.4.2.14
   H2O + L-Glutamine + PRPP -> PPi + L-Glutamate + H+ + 5-Phosphoribosylamine  (cytosol)
   Genes: purF [HAH_RS07010]

8. 5-Phospho-D-ribosylamine:glycine ligase (ADP-forming) (rxn02895_c0), EC 6.3.4.13
   ATP + Glycine + 5-Phosphoribosylamine -> ADP + Phosphate + H+ + GAR  (cytosol)
   Genes: purD [HAH_RS08330] and HAH_RS05100

9. 10-Formyltetrahydrofolate:5'-phosphoribosylglycinamide formyltransferase (rxn03004_c0), EC 2.1.2.2
   10-Formyltetrahydrofolate + GAR -> H+ + Tetrahydrofolate + N-Formyl-GAR  (cytosol)

10. 10-Formyltetrahydrofolate:5'-phosphoribosyl-5-amino-4-imidazolecarboxamide formyltransferase (rxn03137_c0), EC 2.1.2.3
   10-Formyltetrahydrofolate + AICAR <-> Tetrahydrofolate + FAICAR  (cytosol)
   Genes: purH [HAH_RS04560]

11. IMP 1,2-hydrolase (decyclizing) (rxn00832_c0), EC 2.1.2.3, 3.5.4.10
   H2O + IMP <-> FAICAR  (cytosol)
   Genes: purH [HAH_RS04560] or HAH_RS14940

12. 5'-Phosphoribosylformylglycinamide:L-glutamine amido-ligase (ADP-forming) (rxn03084_c0), EC 6.3.5.3
   H2O + ATP + L-Glutamine + N-Formyl-GAR -> ADP + Phosphate + L-Glutamate + H+ + 5'-Phosphoribosylformylglycinamidine  (cytosol)
   Genes: purQ [HAH_RS02480] and purS [HAH_RS02485] and purL [HAH_RS09515]

13. ATP:GDP phosphotransferase (rxn00237_c0), EC 2.7.4.6
   ATP + GDP <-> ADP + GTP  (cytosol)
   Genes: ndk [HAH_RS04190]

14. Adenosine 5'-monophosphate phosphohydrolase (rxn00132_c0), EC 3.1.3.5
   H2O + AMP -> Phosphate + Adenosine  (cytosol)
   Genes: HAH_RS17105 and HAH_RS04980 and HAH_RS01370

15. Adenosine ribohydrolase (rxn00927_c0), EC 3.2.2.1, 3.2.2.7, 3.2.2.8
   H2O + Adenosine <-> D-Ribose + Adenine  (cytosol)
   Genes: HAH_RS04725 and HAH_RS01365

16. Xanthosine ribohydrolase (rxn01545_c0), EC 3.2.2.1, 3.2.2.8
   H2O + Xanthosine <-> D-Ribose + XAN  (cytosol)
   Genes: HAH_RS04725 and HAH_RS01365

17. Inosine ribohydrolase (rxn01299_c0), EC 3.2.2.1, 3.2.2.2, 3.2.2.8
   H2O + Inosine <-> D-Ribose + HYXN  (cytosol)
   Genes: HAH_RS04725 and HAH_RS01365

18. Guanosine ribohydrolase (rxn01226_c0), EC 3.2.2.1, 3.2.2.8
   H2O + Guanosine <-> D-Ribose + Guanine  (cytosol)
   Genes: HAH_RS04725 and HAH_RS01365

19. GMP:diphosphate 5-phospho-alpha-D-ribosyltransferase (rxn00915_c0), EC 2.4.2.22, 2.4.2.7, 2.4.2.8
   PRPP + Guanine -> PPi + H+ + GMP  (cytosol)
   Genes: HAH_RS11105

20. Guanosine 5'-monophosphate phosphohydrolase (rxn00913_c0), EC 3.1.3.5
   H2O + GMP -> Phosphate + Guanosine  (cytosol)
   Genes: HAH_RS17105 and HAH_RS04980 and HAH_RS01370

21. ATP:GMP phosphotransferase (rxn00239_c0), EC 2.7.4.8
   ATP + H+ + GMP -> ADP + GDP  (cytosol)

22. Deoxyguanosine:orthophosphate ribosyltransferase (rxn01446_c0), EC 2.4.2.1, 2.4.2.4
   Guanine + deoxyribose-1-phosphate -> Phosphate + Deoxyguanosine  (cytosol)

23. hypoxanthine:NAD+ oxidoreductase (rxn01297_c0), EC 1.17.1.4
   H2O + NAD + HYXN <-> NADH + H+ + XAN  (cytosol)
   Genes: (HAH_RS18800 and HAH_RS18820) or (HAH_RS18795 and HAH_RS18800 and HAH_RS18820)

24. xanthine:NAD+ oxidoreductase (rxn01522_c0), EC 1.1.1.204, 1.17.1.4
   H2O + NAD + XAN -> NADH + H+ + Urate  (cytosol)
   Genes: HAH_RS18795 and HAH_RS18800 and HAH_RS18820

25. XMP:pyrophosphate phosphoribosyltransferase (rxn01544_c0), EC 2.4.2.22, 2.4.2.8
   PRPP + XAN -> PPi + H+ + XMP  (cytosol)
   Genes: HAH_RS11105

26. Xanthosine-5'-phosphate:L-glutamine amido-ligase (AMP-forming) (rxn00917_c0), EC 6.3.5.2
   H2O + ATP + L-Glutamine + XMP -> PPi + AMP + L-Glutamate + 3 H+ + GMP  (cytosol)
   Genes: HAH_RS10815 and guaA [HAH_RS03380]

27. Xanthosine 5'-phosphate phosphohydrolase (rxn01961_c0), EC 3.1.3.5
   H2O + XMP -> Phosphate + Xanthosine  (cytosol)
   Genes: HAH_RS17105 and HAH_RS04980 and HAH_RS01370

28. IMP:NAD+ oxidoreductase (rxn00834_c0), EC 1.1.1.205
   H2O + NAD + IMP <-> NADH + H+ + XMP  (cytosol)
   Genes: HAH_RS05755 and HAH_RS09050 and guaB [HAH_RS06800] and HAH_RS17495

29. AMP:diphosphate phospho-D-ribosyltransferase (rxn00139_c0), EC 2.4.2.7, 2.4.2.8
   PRPP + Adenine -> PPi + AMP + H+  (cytosol)
   Genes: hpt [HAH_RS03595] and hpt [HAH_RS11715]

30. IMP:L-aspartate ligase (GDP-forming) (rxn00838_c0), EC 6.3.4.4
   GTP + L-Aspartate + IMP -> Phosphate + GDP + 2 H+ + Adenylosuccinate  (cytosol)
   Genes: HAH_RS09095 and HAH_RS09100

31. N6-(1,2-dicarboxyethyl)AMP AMP-lyase (fumarate-forming) (rxn00800_c0), EC 4.3.2.2
   Adenylosuccinate <-> AMP + Fumarate  (cytosol)
   Genes: purB [HAH_RS04575]

32. 1-(5'-Phosphoribosyl)-5-amino-4-(N-succinocarboxamide)-imidazole AMP-lyase (rxn03136_c0), EC 4.3.2.2
   SAICAR <-> H+ + Fumarate + AICAR  (cytosol)
   Genes: purB [HAH_RS04575]

33. Inosine 5'-monophosphate phosphohydrolase (rxn00831_c0), EC 3.1.3.5, 3.1.3.99
   H2O + IMP -> Phosphate + Inosine  (cytosol)
   Genes: HAH_RS17105 and HAH_RS04980 and HAH_RS01370

34. 1-(5-Phosphoribosyl)-5-amino-4-carboxyimidazole:L-aspartate ligase (ADP-forming) (rxn03147_c0), EC 6.3.2.6
   ATP + L-Aspartate + 5'-Phosphoribosyl-4-carboxy-5-aminoimidazole -> ADP + Phosphate + H+ + SAICAR  (cytosol)
   Genes: HAH_RS02500

35. ATP:IDP phosphotransferase (rxn00515_c0), EC 2.7.4.6
   ATP + IDP <-> ADP + ITP  (cytosol)
   Genes: ndk [HAH_RS04190]

36. ATP:dGDP phosphotransferase (rxn01353_c0), EC 2.7.4.6
   ATP + dGDP <-> ADP + dGTP  (cytosol)
   Genes: ndk [HAH_RS04190]

37. ADPribose ribophosphohydrolase (rxn00775_c0), EC 3.6.1.-, 3.6.1.13, 3.6.1.21
   H2O + ADPribose -> AMP + 2 H+ + ribose-5-phosphate  (cytosol)
   Genes: HAH_RS02420 and HAH_RS12810

38. ATP:sulfate adenylyltransferase (rxn00379_c0), EC 2.7.7.4
   ATP + Sulfate <-> PPi + APS  (cytosol)
   Genes: HAH_RS06370

39. ATP diphosphate-lyase (cyclizing; 3',5'-cyclic-AMP-forming) (rxn00065_c0), EC 4.6.1.1
   ATP -> PPi + H+ + cAMP  (cytosol)
   Genes: (cyaB [HAH_RS08870] and HAH_RS15910) or (cyaB [HAH_RS08870] and HAH_RS15910)

40. Urea amidohydrolase (rxn00101_c0), EC 3.5.1.5
   H2O + 2 H+ + Urea -> CO2 + 2 NH3  (cytosol)
   Genes: (HAH_RS17685 and HAH_RS17695 and ureC [HAH_RS17690]) or (HAH_RS17665 and ureD [HAH_RS17675] and HAH_RS17670 and ureG [HAH_RS17680])

41. ATP:dAMP phosphotransferase (rxn01127_c0), EC 2.7.4.11, 2.7.4.3
   ATP + H+ + dAMP <-> ADP + dADP  (cytosol)
   Genes: HAH_RS02840

42. ATP:dADP phosphotransferase (rxn00839_c0), EC 2.7.4.6
   ATP + dADP <-> ADP + dATP  (cytosol)
   Genes: ndk [HAH_RS04190]

43. 2'-Deoxyadenosine 5'-monophosphate phosphohydrolase (rxn01507_c0), EC 3.1.3.5
   H2O + dAMP -> Phosphate + Deoxyadenosine  (cytosol)
   Genes: HAH_RS17105 and HAH_RS04980 and HAH_RS01370

44. 2'-Deoxyadenosine 5'-triphosphate:oxydized-thioredoxin 2'-oxidoreductase (rxn05232_c0), EC 1.17.4.2
   ATP + trdrd -> H2O + dATP + trdox  (cytosol)

Genes: purB, HAH_RS18800, HAH_RS18820, HAH_RS18795, HAH_RS02840, HAH_RS17105, HAH_RS04980, HAH_RS01370, HAH_RS09765, HAH_RS09825, HAH_RS10815, guaA, HAH_RS04725, HAH_RS01365, hpt, purF, ndk, HAH_RS09095, HAH_RS09100, HAH_RS03705, HAH_RS11105, HAH_RS02500, purH, HAH_RS14940, HAH_RS02420, HAH_RS12810, purD, HAH_RS05100, HAH_RS06370, cyaB, HAH_RS15910, HAH_RS17685, HAH_RS17695, ureC, HAH_RS17665, ureD, HAH_RS17670, ureG, purM, HAH_RS05755, HAH_RS09050, guaB, HAH_RS17495, purQ, purS, purL